Mycolic acid biosynthesis in Brevibacterium yomogidense

Class: Lipid metabolism. Proteins placed by automatic annotation (unreviewed entries).

Member: enoyl-[acyl-carrier-protein] reductase (NADH) (EC 1.3.1.9). Genes: FM105_08960 (A0A1X6XIP9)
  a 2,3-saturated acyl-[ACP] + NAD(+) = a (2E)-enoyl-[ACP] + NADH + H(+) [RHEA:10240]
